MapMan bin: Chromatin organisation > post-translational histone modification > histone lysine methylation > COMPASS histone trimethylation complex > component RBL
Species: Chlamydomonas reinhardtii
Database: MapMan bin assignment (PLAZA 5.0)
Identifier: 12.3.3.1.2
Parent bin: Chromatin organisation > post-translational histone modification > histone lysine methylation > COMPASS histone trimethylation complex

Genes assigned to this bin (1):
- CHLRE_03g195750v5 (uncharacterized protein)
